RNA processing > organelle machinery > RNA modification > C-to-U RNA editing > PPR-type RNA editing factor activities > RNA editing factor (SLO2)
Eucalyptus grandis, MapMan bin assignment (PLAZA 5.0)

Identifier: 16.11.3.3.4.2
Parent bin: RNA processing > organelle machinery > RNA modification > C-to-U RNA editing > PPR-type RNA editing factor activities

Genes assigned to this bin (1):
- Eucgr.J01294
